Organism: Beta vulgaris subsp. vulgaris
Source: MapMan bin assignment (MapMan store resource 534)

Genes assigned to this bin (3):
- bv_034670_meqw
- bv_004540_rtyf
- bv5_098030_aoom

MapMan bin: Protein homeostasis > protein quality control > Hsp90 chaperone system > Hsp90/Hsp70-co-chaperone (HOP)
Identifier: 19.1.6.4
Parent bin: Protein homeostasis > protein quality control > Hsp90 chaperone system
